698956.3 (emmamglass/Gardnerella_Pangenome): Arginine and proline metabolism
Organism: Gardnerella lacydonensis
16 reactions and 13 genes.
The model file names no subsystems; reactions are grouped by the subsystem or pathway that their identifiers have in BiGG, VMH, KEGG or MetaCyc, so a group may be only a fragment of its pathway.
Gene identifiers with a prefix, such as bac:BamMC406_5161, appear to be sequence matches in KEGG and can belong to other species.

- O2 + gamma-L-Glutamylputrescine + H2O → gamma-glutamyl-gamma-butyraldehyde + NH3 + H2O2 in the cytosol. rxn05124 (EC 1.4.3.-, 1.4.3.M3), encoded by bac:BamMC406_5161.
- (2S,4R)-2-amino-4-hydroxypentanedioate + 2-Oxoglutarate ⇌ (2R)-2-hydroxy-4-oxopentanedioate + L-Glutamate in the cytosol. L-erythro-4-Hydroxyglutamate:2-oxoglutarate aminotransferase (EC 2.6.1.1, 2.6.1.23), encoded by gvg:HMPREF0421_20325.
- Acetyl-CoA + L-Glutamate → N-Acetyl-L-glutamate + CoA + H+ in the cytosol. Amino-Acid N-Acetyltransferase (EC 2.3.1.1), encoded by cig:E7741_00380.
- ATP + L-Glutamate ⇌ ADP + L-Glutamyl 5-phosphate in the cytosol. ATP-L-glutamate 5-phosphotransferase (EC 2.7.2.11), encoded by gvg:HMPREF0421_20324.
- L-Glutamyl 5-phosphate + NADPH + H+ → L-Glutamate5-semialdehyde + NADP + Phosphate in the cytosol. Glutamate-5-Semialdehyde Dehydrogenase, Glyoxysome (EC 1.2.1.41), encoded by gvg:HMPREF0421_20864.
- 4-Guanidinobutanamide + H2O → 4-Guanidinobutanoate + NH3 in the cytosol. 4-Guanidinobutanamide amidohydrolase (EC 3.5.1.4), encoded by lagg:B0E33_10030 or vei:Veis_0353.
- trans-4-Hydroxy-L-proline + NAD ⇌ 3-Hydroxy-L-1-pyrroline-5-carboxylate + NADH + 2 H+ in the cytosol. HPROa (EC 1.5.1.2), encoded by gvh:HMPREF9231_0861.
- NADP + trans-4-Hydroxy-L-proline ⇌ NADPH + 2 H+ + 3-Hydroxy-L-1-pyrroline-5-carboxylate in the cytosol. L-hydroxyproline dehydrogenase (NADP) (EC 1.5.1.2), encoded by gvh:HMPREF9231_0861.
- H2O + L-Arginine ⇌ Ornithine + Urea in the cytosol. Canavanase (EC 3.5.3.1), no gene assigned.
- Ornithine + H+ → CO2 + Putrescine in the cytosol. Ornithine Decarboxylase (EC 4.1.1.17), encoded by nsh:GXM_10276.
- Acetyl-CoA + Putrescine → N-Acetylputrescine + CoA + H+ in the cytosol. Acetyl-Coa:Putrescine N-Acetyltransferase (EC 2.3.1.57), encoded by frf:LO80_03075.
- Ornithine → L-Proline + NH3 in the cytosol. L-Ornithine Ammonia-Lyase (Cyclizing; L-Proline-Forming) (EC 4.3.1.12), encoded by car:cauri_1343.
- L-Proline → H2O in the cytosol. rxn05776 (EC 3.4.11.5), encoded by rsa:RSal33209_1811.
- L-Proline → D-Proline in the cytosol. Proline Racemase (EC 5.1.1.4), encoded by hdi:HDIA_0807.
- NADP + L-Proline ⇌ 1-Pyrroline-5-carboxylate + NADPH + 2 H+ in the cytosol. 1-pyrroline-5-carboxylate reductase (EC 1.5.1.2), encoded by gvh:HMPREF9231_0861.
- NAD + L-Proline ⇌ NADH + 2 H+ + 1-Pyrroline-5-carboxylate in the cytosol. 1-pyrroline-5-carboxylate reductase (EC 1.5.1.2), encoded by gvh:HMPREF9231_0861.